A KEGG organism pathway
Organism: Histoplasma mississippiense (Eukaryotes > Fungi > Ascomycetes > Eurotiomycetes)
Derived from the reference map by orthology, which does not show that the pathway is active here.

[Reactions]
* L-Gulonate <=> L-Gulono-1,4-lactone. L-Gulono-1,4-lactone + H2O <=> L-Gulonate (R02933, EC 3.1.1.17). Catalysed by gluconolactonase: HCAG_03025.
* D-Glucuronolactone <=> D-Glucarate. D-Glucuronolactone + NAD+ + 2 H2O <=> D-Glucarate + NADH + H+ (R02957, EC 1.2.1.3). Catalysed by aldehyde dehydrogenase (NAD+): HCAG_06205, HCAG_08367.
* 2,5-Dioxopentanoate <=> 2-Oxoglutarate. 2,5-Dioxopentanoate + NADP+ + H2O <=> 2-Oxoglutarate + NADPH + H+ (R00264, EC 1.2.1.3). Catalysed by aldehyde dehydrogenase (NAD+): HCAG_06205, HCAG_08367.
* D-Arabinono-1,4-lactone => Dehydro-D-arabinono-1,4-lactone. D-Arabinono-1,4-lactone + Oxygen <=> Dehydro-D-arabinono-1,4-lactone + Hydrogen peroxide (R02715, EC 1.1.3.37). Catalysed by D-arabinono-1,4-lactone oxidase: HCAG_02422.

This pathway is Ascorbate and aldarate metabolism - Histoplasma mississippiense.
KEGG pathway aje00053
Class: Metabolism > Carbohydrate metabolism
